Organism: Pyrobaculum ferrireducens. Proteins placed by automatic annotation (unreviewed entries).

Sub-pathway: cob(II)yrinate a,c-diamide from sirohydrochlorin (anaerobic route)
Step 10 of 10: cobyrinate a,c-diamide synthase (glutamine-hydrolyzing) (EC 6.3.5.11). Genes: cbiA (P186_1808, G7VH44)
  cob(II)yrinate + 2 L-glutamine + 2 ATP + 2 H2O = cob(II)yrinate a,c diamide + 2 L-glutamate + 2 ADP + 2 phosphate + 2 H(+) [RHEA:26289]

Pathway: adenosylcobalamin biosynthesis (cofactor biosynthesis) in Pyrobaculum ferrireducens.
